Path2Models BMID000000141184: Brassinosteroid biosynthesis
Organism: Hyphomicrobium sp. (strain MC1)
1 reaction and 1 gene.
The model assigns no subsystems; reactions are grouped by the KEGG pathway of their KEGG reaction, so a group may be only a fragment of its pathway. Arrows are two-way because the pipeline did not curate directions.

- H(+) + NADH(2-) + campest-4-en-3-one <=> campest-4-en-3beta-ol + NAD(+) in the intracellular. 3-beta-hydroxysteroid dehydrogenase (EC 1.1.1.-, 1.1.1.145), encoded by MetaCyc_GJ7O_2254_MONOMER.